Biotin biosynthesis in Chlorogloeopsis fritschii PCC 6912

Class: Cofactor biosynthesis. Proteins placed by automatic annotation (unreviewed entries).

Sub-pathway: biotin from 7,8-diaminononanoate
Step 1 of 2: dethiobiotin synthase (EC 6.3.3.3). Genes: bioD (PCC6912_30330, A0A3S1A4P6)
  (7R,8S)-7,8-diammoniononanoate + CO2 + ATP = (4R,5S)-dethiobiotin + ADP + phosphate + 3 H(+) [RHEA:15805]
  (7R,8S)-8-amino-7-(carboxyamino)nonanoate + ATP = (4R,5S)-dethiobiotin + ADP + phosphate + H(+) [RHEA:63684]
Step 2 of 2: biotin synthase (EC 2.8.1.6). Genes: bioB (PCC6912_64710, A0A433MW33)
  (4R,5S)-dethiobiotin + (sulfur carrier)-SH + 2 reduced [2Fe-2S]-[ferredoxin] + 2 S-adenosyl-L-methionine = (sulfur carrier)-H + biotin + 2 5'-deoxyadenosine + 2 L-methionine + 2 oxidized [2Fe-2S]-[ferredoxin] [RHEA:22060]

Not placed at a step:
Member: 8-amino-7-oxononanoate synthase (EC 2.3.1.47). Genes: bioF (PCC6912_52460, A0A433N0M5)
  6-carboxyhexanoyl-[ACP] + L-alanine + H(+) = (8S)-8-amino-7-oxononanoate + holo-[ACP] + CO2 [RHEA:42288]
Member: 8-amino-7-oxononanoate carboxylating dehydrogenase (EC 2.6.1.121). Genes: bioU (PCC6912_03190, A0A3S1APP2)
  (8S)-8-amino-7-oxononanoate + L-lysyl-[protein] + CO2 = (7R,8S)-8-amino-7-(carboxyamino)nonanoate + (S)-2-amino-6-oxohexanoyl-[protein] + 2 H(+) [RHEA:63660]
  (8S)-8-amino-7-oxononanoate + L-lysyl-[protein] + NADH + H(+) = N(6)-[(2S,3R)-2-amino-8-carboxyoctan-3-yl]-L-lysyl-[protein] + NAD(+) + H2O [RHEA:63672]
  N(6)-[(2S,3R)-2-amino-8-carboxyoctan-3-yl]-L-lysyl-[protein] + CO2 + NAD(+) + H2O = (7R,8S)-8-amino-7-(carboxyamino)nonanoate + (S)-2-amino-6-oxohexanoyl-[protein] + NADH + 3 H(+) [RHEA:63676]
  (8S)-8-amino-7-oxononanoate + L-lysyl-[protein] + NADPH + H(+) = N(6)-[(2S,3R)-2-amino-8-carboxyoctan-3-yl]-L-lysyl-[protein] + NADP(+) + H2O [RHEA:63664]
  N(6)-[(2S,3R)-2-amino-8-carboxyoctan-3-yl]-L-lysyl-[protein] + CO2 + NADP(+) + H2O = (7R,8S)-8-amino-7-(carboxyamino)nonanoate + (S)-2-amino-6-oxohexanoyl-[protein] + NADPH + 3 H(+) [RHEA:63668]
